Thiamine diphosphate biosynthesis in Mesorhizobium muleiense

Class: Cofactor biosynthesis. Proteins placed by automatic annotation (unreviewed entries).

Sub-pathway: thiamine phosphate from 4-amino-2-methyl-5-diphosphomethylpyrimidine and 4-methyl-5-(2-phosphoethyl)-thiazole
Step 1 of 1: thiamine phosphate synthase (EC 2.5.1.3). Genes: SAMN05428953_101421 (A0A1G8IND1)
  2-[(2R,5Z)-2-carboxy-4-methylthiazol-5(2H)-ylidene]ethyl phosphate + 4-amino-2-methyl-5-(diphosphooxymethyl)pyrimidine + 2 H(+) = thiamine phosphate + CO2 + diphosphate [RHEA:47844]
  2-(2-carboxy-4-methylthiazol-5-yl)ethyl phosphate + 4-amino-2-methyl-5-(diphosphooxymethyl)pyrimidine + 2 H(+) = thiamine phosphate + CO2 + diphosphate [RHEA:47848]
  4-methyl-5-(2-phosphooxyethyl)-thiazole + 4-amino-2-methyl-5-(diphosphooxymethyl)pyrimidine + H(+) = thiamine phosphate + diphosphate [RHEA:22328]

Not placed at a step:
Member: phosphomethylpyrimidine synthase (EC 4.1.99.17). Genes: thiC (SAMN05428953_101425, A0A1G8IMN7)
  5-amino-1-(5-phospho-beta-D-ribosyl)imidazole + S-adenosyl-L-methionine = 4-amino-2-methyl-5-(phosphooxymethyl)pyrimidine + CO + 5'-deoxyadenosine + formate + L-methionine + 3 H(+) [RHEA:24840]
Member: thiazole synthase (EC 2.8.1.10). Genes: thiG (SAMN05428953_101422, A0A1G8INH2)
  [ThiS sulfur-carrier protein]-C-terminal-Gly-aminoethanethioate + 2-iminoacetate + 1-deoxy-D-xylulose 5-phosphate = [ThiS sulfur-carrier protein]-C-terminal Gly-Gly + 2-[(2R,5Z)-2-carboxy-4-methylthiazol-5(2H)-ylidene]ethyl phosphate + 2 H2O + H(+) [RHEA:26297]
Other members. Genes: SAMN05428953_101420 (A0A1G8IM02), SAMN05428953_101424 (A0A1G8IMF2)
